Organism: Drosophila grimshawi. Proteins placed by automatic annotation (unreviewed entries).

Sub-pathway: D-glyceraldehyde 3-phosphate and glycerone phosphate from D-glucose
Step 1 of 4: hexokinase (EC 2.7.1.1); glucokinase (EC 2.7.1.2). Genes: Dgri\GH19418 (Dgri_GH19418, B4JG57)
  D-glucose + ATP = D-glucose 6-phosphate + ADP + H(+) [RHEA:17825]
  a D-hexose + ATP = a D-hexose 6-phosphate + ADP + H(+) [RHEA:22740]
  D-fructose + ATP = D-fructose 6-phosphate + ADP + H(+) [RHEA:16125]
Step 1 of 4: hexokinase (EC 2.7.1.1); glucokinase (EC 2.7.1.2); mannokinase (EC 2.7.1.7). Genes: Dgri\GH21465 (Dgri_GH21465, B4J9S7), Dgri\GH19419 (Dgri_GH19419, B4JG58), Dgri\GH12375 (Dgri_GH12375, B4JIX4)
  D-glucose + ATP = D-glucose 6-phosphate + ADP + H(+) [RHEA:17825]
  a D-hexose + ATP = a D-hexose 6-phosphate + ADP + H(+) [RHEA:22740]
  D-fructose + ATP = D-fructose 6-phosphate + ADP + H(+) [RHEA:16125]
  D-mannose + ATP = D-mannose 6-phosphate + ADP + H(+) [RHEA:11028]
Step 2 of 4: glucose-6-phosphate isomerase (EC 5.3.1.9). Genes: Dgri\GH22686 (Dgri_GH22686, B4JVE8)
  alpha-D-glucose 6-phosphate = beta-D-fructose 6-phosphate [RHEA:11816]
Step 3 of 4: 6-phosphofructokinase (EC 2.7.1.11). Genes: Dgri\GH21789 (Dgri_GH21789, B4J6Y6)
  beta-D-fructose 6-phosphate + ATP = beta-D-fructose 1,6-bisphosphate + ADP + H(+) [RHEA:16109]
Step 4 of 4: fructose-bisphosphate aldolase (EC 4.1.2.13). Genes: Dgri\GH18178 (Dgri_GH18178, B4JG48), Dgri\GH19415 (Dgri_GH19415, B4JG53)
  beta-D-fructose 1,6-bisphosphate = D-glyceraldehyde 3-phosphate + dihydroxyacetone phosphate [RHEA:14729]

Sub-pathway: D-glyceraldehyde 3-phosphate from glycerone phosphate
Step 1 of 1: triose-phosphate isomerase (EC 5.3.1.1). Genes: Dgri\GH18391 (Dgri_GH18391, B4JET1)
  D-glyceraldehyde 3-phosphate = dihydroxyacetone phosphate [RHEA:18585]

Sub-pathway: pyruvate from D-glyceraldehyde 3-phosphate
Step 1 of 5: glyceraldehyde-3-phosphate dehydrogenase (phosphorylating) (EC 1.2.1.12); glyceraldehyde-3-phosphate dehydrogenase (NAD(P)(+)) (phosphorylating) (EC 1.2.1.59). Genes: Dgri\GH21340 (Dgri_GH21340, B4J8J8), Dgri\GH22833 (Dgri_GH22833, B4JW09)
  D-glyceraldehyde 3-phosphate + phosphate + NAD(+) = (2R)-3-phospho-glyceroyl phosphate + NADH + H(+) [RHEA:10300]
Step 2 of 5: phosphoglycerate kinase (EC 2.7.2.3). Genes: Dgri\GH10572 (Dgri_GH10572, B4JDD5), Dgri\GH10571 (Dgri_GH10571, B4JDD7)
  (2R)-3-phosphoglycerate + ATP = (2R)-3-phospho-glyceroyl phosphate + ADP [RHEA:14801]
Step 5 of 5: pyruvate kinase (EC 2.7.1.40). Genes: Dgri\GH19261 (Dgri_GH19261, B4JF74), Dgri\GH20341 (Dgri_GH20341, B4JRC3), Dgri\GH20329 (Dgri_GH20329, B4JRC4), Dgri\GH13289 (Dgri_GH13289, B4JTZ0), Dgri\GH13278 (Dgri_GH13278, B4JTZ1)
  pyruvate + ATP = phosphoenolpyruvate + ADP + H(+) [RHEA:18157]

Not placed at a step:
Other members. Genes: Dgri\GH25025 (Dgri_GH25025, B4JZ81)

Pathway: glycolysis (carbohydrate degradation) in Drosophila grimshawi.
